Pathway: Aminobenzoate degradation - Bacillus amyloliquefaciens XH7
KEGG pathway bxh00627
Organism: Bacillus amyloliquefaciens XH7 (Prokaryotes > Bacteria > Bacilli > Bacillus)
Projected from a reference pathway through KEGG orthologs, so not all of it need apply to this organism.
Class: Metabolism > Xenobiotics biodegradation and metabolism

Reactions
* Benzoyl phosphate => Benzoate. Benzoyl phosphate + H2O <=> Benzoate + Orthophosphate (R01421, EC 3.6.1.7). Catalysed by acylphosphatase: yflL (BAXH7_00732).
* Phenol => 4-Hydroxybenzoate. 4-Hydroxybenzoate <=> Phenol + CO2 (R01238, EC 4.1.1.61). Catalysed by vanillate/4-hydroxybenzoate decarboxylase subunit C: yclC (BAXH7_00337).
